Pathway: Tropane, piperidine and pyridine alkaloid biosynthesis - Hevea brasiliensis (rubber tree)
KEGG pathway hbr00960
Organism: Hevea brasiliensis (rubber tree) (Eukaryotes > Plants > Eudicots > Spurge family)
The steps and any description are KEGG's general ones. This genome's genes are matched to them by orthology.
Class: Metabolism > Biosynthesis of other secondary metabolites

## Reactions
- Cadaverine => 5-Aminopentanal. Cadaverine + H2O + Oxygen <=> 5-Aminopentanal + Ammonia + Hydrogen peroxide (R06740, EC 1.4.3.21). Catalysed by primary-amine oxidase: 110654130, 110673169, 110673172, 110671061, 110671084, 110658877, 110640690, 110642098, 110631819, 110642586.
- L-Phenylalanine <=> Phenylpyruvate. L-Phenylalanine + 2-Oxoglutarate <=> Phenylpyruvate + L-Glutamate (R00694, EC 2.6.1.1, 2.6.1.5, 2.6.1.9). Catalysed by aspartate aminotransferase, chloroplastic: 110662951; tyrosine aminotransferase: 110655282, 110665423, 110665424, 110636295, 110642734; histidinol-phosphate aminotransferase: 110646401, 110635290; aspartate aminotransferase, cytoplasmic: 110644138, 110654282, 110636156; aspartate aminotransferase, mitochondrial: 110671398, 110657038; bifunctional aspartate aminotransferase and glutamate/aspartate-prephenate aminotransferase: 110648820, 110649712.
- N-Methylputrescine => 1-Methylpyrrolinium. N-Methylputrescine + Oxygen + H+ <=> 1-Methylpyrrolinium + Hydrogen peroxide + Ammonia (R04027, EC 1.4.3.21). Catalysed by primary-amine oxidase: 110654130, 110673169, 110673172, 110671061, 110671084, 110658877, 110640690, 110642098, 110631819, 110642586.
- Tropinone => Tropine. Tropine + NADP+ <=> Tropinone + NADPH + H+ (R02832, EC 1.1.1.206). Catalysed by tropinone reductase I: 110647119, 110654530, 110656068, 110668868, 110651942, 110637656, 110633329, 110633337, 110638731, 110636945, 110636946.

## Other genes on the map
- 110648892: chalcone synthase 2 [K00660; EC 2.3.1.74]
- 110640364: chalcone synthase 2-like [K00660; EC 2.3.1.74]
- 110638830: chalcone synthase 2-like [K00660; EC 2.3.1.74]
- 110641350: chalcone synthase 1 [K00660; EC 2.3.1.74]
- 110633200: chalcone synthase-like [K00660; EC 2.3.1.74]
